Peptidoglycan biosynthesis in Nostoc flagelliforme CCNUN1

Class: Cell wall biogenesis. Proteins placed by automatic annotation (unreviewed entries).

Member: D-alanine--D-alanine ligase (EC 6.3.2.4). Genes: ddl (COO91_00131, A0A2K8SFS0)
  2 D-alanine + ATP = D-alanyl-D-alanine + ADP + phosphate + H(+) [RHEA:11224]
Member: UDP-N-acetylmuramate dehydrogenase (EC 1.3.1.98). Genes: murB (COO91_05454, A0A2K8SVU8)
  UDP-N-acetyl-alpha-D-muramate + NADP(+) = UDP-N-acetyl-3-O-(1-carboxyvinyl)-alpha-D-glucosamine + NADPH + H(+) [RHEA:12248]
Member: glutamate racemase (EC 5.1.1.3). Genes: murI (COO91_05411, A0A2K8SVG7)
  L-glutamate = D-glutamate [RHEA:12813]
Member: UDP-N-acetylmuramoyl-L-alanine--D-glutamate ligase (EC 6.3.2.9). Genes: murD (COO91_04261, A0A2K8SS67)
  UDP-N-acetyl-alpha-D-muramoyl-L-alanine + D-glutamate + ATP = UDP-N-acetyl-alpha-D-muramoyl-L-alanyl-D-glutamate + ADP + phosphate + H(+) [RHEA:16429]
Member: UDP-N-acetylglucosamine 1-carboxyvinyltransferase (EC 2.5.1.7). Genes: murA (COO91_03700, A0A2K8SQQ2)
  phosphoenolpyruvate + UDP-N-acetyl-alpha-D-glucosamine = UDP-N-acetyl-3-O-(1-carboxyvinyl)-alpha-D-glucosamine + phosphate [RHEA:18681]
Member: UDP-N-acetylmuramate--L-alanine ligase (EC 6.3.2.8). Genes: murC (COO91_05456, A0A2K8SVK8)
  UDP-N-acetyl-alpha-D-muramate + L-alanine + ATP = UDP-N-acetyl-alpha-D-muramoyl-L-alanine + ADP + phosphate + H(+) [RHEA:23372]
Member: UDP-N-acetylmuramoyl-L-alanyl-D-glutamate--2,6-diaminopimelate ligase (EC 6.3.2.13). Genes: murE (COO91_06131, A0A2K8SXF0)
  UDP-N-acetyl-alpha-D-muramoyl-L-alanyl-D-glutamate + meso-2,6-diaminopimelate + ATP = UDP-N-acetyl-alpha-D-muramoyl-L-alanyl-gamma-D-glutamyl-meso-2,6-diaminopimelate + ADP + phosphate + H(+) [RHEA:23676]
Member: UDP-N-acetylmuramoyl-tripeptide--D-alanyl-D-alanine ligase (EC 6.3.2.10). Genes: murF (COO91_05997, A0A2K8SX97)
  D-alanyl-D-alanine + UDP-N-acetyl-alpha-D-muramoyl-L-alanyl-gamma-D-glutamyl-meso-2,6-diaminopimelate + ATP = UDP-N-acetyl-alpha-D-muramoyl-L-alanyl-gamma-D-glutamyl-meso-2,6-diaminopimeloyl-D-alanyl-D-alanine + ADP + phosphate + H(+) [RHEA:28374]
Member: phospho-N-acetylmuramoyl-pentapeptide-transferase (EC 2.7.8.13). Genes: mraY (COO91_04450, A0A2K8ST08)
  UDP-N-acetyl-alpha-D-muramoyl-L-alanyl-gamma-D-glutamyl-meso-2,6-diaminopimeloyl-D-alanyl-D-alanine + di-trans,octa-cis-undecaprenyl phosphate = di-trans,octa-cis-undecaprenyl diphospho-N-acetyl-alpha-D-muramoyl-L-alanyl-D-glutamyl-meso-2,6-diaminopimeloyl-D-alanyl-D-alanine + UMP [RHEA:28386]
Member: undecaprenyldiphospho-muramoylpentapeptide beta-N-acetylglucosaminyltransferase (EC 2.4.1.227). Genes: murG (COO91_00142, A0A2K8SFT1)
  di-trans,octa-cis-undecaprenyl diphospho-N-acetyl-alpha-D-muramoyl-L-alanyl-D-glutamyl-meso-2,6-diaminopimeloyl-D-alanyl-D-alanine + UDP-N-acetyl-alpha-D-glucosamine = di-trans,octa-cis-undecaprenyl diphospho-[N-acetyl-alpha-D-glucosaminyl-(1->4)]-N-acetyl-alpha-D-muramoyl-L-alanyl-D-glutamyl-meso-2,6-diaminopimeloyl-D-alanyl-D-alanine + UDP + H(+) [RHEA:31227]
Member: lipid II isoglutaminyl synthase (glutamine-hydrolyzing) (EC 6.3.5.13); glutaminase (EC 3.5.1.2). Genes: gatD (COO91_04147, A0A2K8SRS7)
  beta-D-GlcNAc-(1->4)-Mur2Ac(oyl-L-Ala-gamma-D-Glu-L-Lys-D-Ala-D-Ala)-di-trans,octa-cis-undecaprenyl diphosphate + L-glutamine + ATP + H2O = beta-D-GlcNAc-(1->4)-Mur2Ac(oyl-L-Ala-D-isoglutaminyl-L-Lys-D-Ala-D-Ala)-di-trans,octa-cis-undecaprenyl diphosphate + L-glutamate + ADP + phosphate + H(+) [RHEA:57928]
  L-glutamine + H2O = L-glutamate + NH4(+) [RHEA:15889]
Member: lipid II isoglutaminyl synthase (glutamine-hydrolyzing) (EC 6.3.5.13). Genes: murT (COO91_04149, A0A2K8SRT0)
  beta-D-GlcNAc-(1->4)-Mur2Ac(oyl-L-Ala-gamma-D-Glu-L-Lys-D-Ala-D-Ala)-di-trans,octa-cis-undecaprenyl diphosphate + L-glutamine + ATP + H2O = beta-D-GlcNAc-(1->4)-Mur2Ac(oyl-L-Ala-D-isoglutaminyl-L-Lys-D-Ala-D-Ala)-di-trans,octa-cis-undecaprenyl diphosphate + L-glutamate + ADP + phosphate + H(+) [RHEA:57928]
  beta-D-GlcNAc-(1->4)-Mur2Ac(oyl-L-Ala-gamma-D-O-P-Glu-L-Lys-D-Ala-D-Ala)-di-trans,octa-cis-undecaprenyl diphosphate + NH4(+) = beta-D-GlcNAc-(1->4)-Mur2Ac(oyl-L-Ala-D-isoglutaminyl-L-Lys-D-Ala-D-Ala)-di-trans,octa-cis-undecaprenyl diphosphate + phosphate + H(+) [RHEA:57932]
  beta-D-GlcNAc-(1->4)-Mur2Ac(oyl-L-Ala-gamma-D-Glu-L-Lys-D-Ala-D-Ala)-di-trans,octa-cis-undecaprenyl diphosphate + ATP = beta-D-GlcNAc-(1->4)-Mur2Ac(oyl-L-Ala-gamma-D-O-P-Glu-L-Lys-D-Ala-D-Ala)-di-trans,octa-cis-undecaprenyl diphosphate + ADP [RHEA:59488]
Other members. Genes: COO91_00207 (A0A2K8SG28), murJ (COO91_01558, A0A2K8SJS7), COO91_04841 (A0A2K8STS6), COO91_04843 (A0A2K8STT3)
